Tetrahydrofolate interconversion in Arenaria interpres

Class: One-carbon metabolism. Proteins placed by automatic annotation (unreviewed entries).

Member: glycine hydroxymethyltransferase (EC 2.1.2.1). Genes: Shmt1 (AREINT_R06039, A0A7L0HCG4)
  (6R)-5,10-methylene-5,6,7,8-tetrahydrofolate + glycine + H2O = (6S)-5,6,7,8-tetrahydrofolate + L-serine [RHEA:15481]
Member: methylenetetrahydrofolate reductase (NADPH) (EC 1.5.1.53); methylenetetrahydrofolate reductase [NAD(P)H] (EC 1.5.1.20). Genes: Mthfr (AREINT_R13086, A0A7L0I1X9)
  (6S)-5-methyl-5,6,7,8-tetrahydrofolate + NADP(+) = (6R)-5,10-methylene-5,6,7,8-tetrahydrofolate + NADPH + H(+) [RHEA:19817]
Member: formate--tetrahydrofolate ligase (EC 6.3.4.3). Genes: Mthfd1l (AREINT_R08000, A0A7L0I046)
  (6S)-5,6,7,8-tetrahydrofolate + formate + ATP = (6R)-10-formyltetrahydrofolate + ADP + phosphate [RHEA:20221]
Member: methenyltetrahydrofolate cyclohydrolase (EC 3.5.4.9); formate--tetrahydrofolate ligase (EC 6.3.4.3). Genes: Mthfd1 (AREINT_R06672, A0A7L0I8V1)
  (6R)-5,10-methenyltetrahydrofolate + H2O = (6R)-10-formyltetrahydrofolate + H(+) [RHEA:23700]
  (6S)-5,6,7,8-tetrahydrofolate + formate + ATP = (6R)-10-formyltetrahydrofolate + ADP + phosphate [RHEA:20221]
Other members. Genes: Shmt2 (AREINT_R03943, A0A7L0HV86)
